Amino Acid Metabolism in Alteribacillus iranensis DSM 23995
Subsystem of EMBL GEMs Alteribacillus iranensis DSM 23995, a genome-scale metabolic model of Alteribacillus iranensis DSM 23995. It holds 3 reactions and 4 genes.
The model file names no subsystems; reactions are grouped by the subsystem or pathway that their identifiers have in BiGG, VMH, KEGG or MetaCyc, so a group may be only a fragment of its pathway.

1. L-alanine dehydrogenase, EC 1.4.1.1
   L-Alanine + H2O + Nicotinamide adenine dinucleotide => H+ + Nicotinamide adenine dinucleotide - reduced + Ammonium + Pyruvate  (cytosol)
   Genes: WP_091661389.1

2. Ornithine transacetylase, EC 2.3.1.35
   N2-Acetyl-L-ornithine + L-Glutamate <=> N-Acetyl-L-glutamate + Ornithine  (cytosol)
   Genes: WP_091655961.1 or WP_091660517.1

3. Phenylacetate-CoA ligase (hydroxyphenylacetate), EC 6.2.1.-
   ATP + Coenzyme A + 4-Hydroxyphenylacetate => AMP + Diphosphate + 4 Hydroxyphenylacetyl CoA C29H42N7O18P3S  (cytosol)
   Genes: WP_091660296.1